XMP biosynthesis via de novo pathway in Pelagibacterium halotolerans B2

Class: Purine metabolism. Proteins placed by automatic annotation (unreviewed entries).

Sub-pathway: XMP from IMP
Step 1 of 1: IMP dehydrogenase (EC 1.1.1.205). Genes: guaB (KKY_968, G4RFW0)
  IMP + NAD(+) + H2O = XMP + NADH + H(+) [RHEA:11708]
